Organism: Mycolicibacterium wolinskyi. Proteins placed by automatic annotation (unreviewed entries).

Sub-pathway: L-serine from 3-phospho-D-glycerate
Step 1 of 3: phosphoglycerate dehydrogenase (EC 1.1.1.95); 2-oxoglutarate reductase (EC 1.1.1.399). Genes: AFM11_24915 (A0A132PGK7)
  (2R)-3-phosphoglycerate + NAD(+) = 3-phosphooxypyruvate + NADH + H(+) [RHEA:12641]
  (R)-2-hydroxyglutarate + NAD(+) = 2-oxoglutarate + NADH + H(+) [RHEA:49612]
Step 2 of 3: phosphoserine transaminase (EC 2.6.1.52). Genes: serC (AFM11_07990, A0A132PRD7)
  O-phospho-L-serine + 2-oxoglutarate = 3-phosphooxypyruvate + L-glutamate [RHEA:14329]
  4-(phosphooxy)-L-threonine + 2-oxoglutarate = (R)-3-hydroxy-2-oxo-4-phosphooxybutanoate + L-glutamate [RHEA:16573]
Step 3 of 3: phosphoserine phosphatase (EC 3.1.3.3). Genes: AFM11_31075 (A0A132PDM0)
  O-phospho-L-serine + H2O = L-serine + phosphate [RHEA:21208]
  O-phospho-D-serine + H2O = D-serine + phosphate [RHEA:24873]

Pathway: L-serine biosynthesis (amino-acid biosynthesis) in Mycolicibacterium wolinskyi.
